EMBL GEMs Alcanivorax hongdengensis A 11 3: Histidine metabolism
Organism: Alcanivorax hongdengensis A 11 3
10 reactions and 12 genes.
The model file names no subsystems; reactions are grouped by the subsystem or pathway that their identifiers have in BiGG, VMH, KEGG or MetaCyc, so a group may be only a fragment of its pathway.

1. Phosphoribosylpyrophosphate synthetase, EC 2.7.6.1
   ATP + Alpha-D-Ribose 5-phosphate <=> AMP + H+ + 5-Phospho-alpha-D-ribose 1-diphosphate  (cytosol)
   Genes: WP_008929181.1 or WP_008930129.1

2. ATP phosphoribosyltransferase, EC 2.4.2.17
   ATP + 5-Phospho-alpha-D-ribose 1-diphosphate => Diphosphate + 1-(5-Phosphoribosyl)-ATP  (cytosol)
   Genes: WP_008929221.1

3. Phosphoribosyl-ATP pyrophosphatase, EC 3.6.1.31
   H2O + 1-(5-Phosphoribosyl)-ATP => H+ + Diphosphate + 1-(5-Phosphoribosyl)-AMP  (cytosol)
   Genes: WP_008927489.1

4. Phosphoribosyl-AMP cyclohydrolase, EC 3.5.4.19
   H2O + 1-(5-Phosphoribosyl)-AMP => 1-(5-Phosphoribosyl)-5-[(5-phosphoribosylamino)methylideneamino]imidazole-4-carboxamide  (cytosol)
   Genes: WP_008927224.1

5. 1-(5-phosphoribosyl)-5-[(5-phosphoribosylamino)methylideneamino)imidazole-4-carboxamide isomerase, EC 5.3.1.16
   1-(5-Phosphoribosyl)-5-[(5-phosphoribosylamino)methylideneamino]imidazole-4-carboxamide <=> 5-[(5-phospho-1-deoxyribulos-1-ylamino)methylideneamino]-1-(5-phosphoribosyl)imidazole-4-carboxamide  (cytosol)
   Genes: WP_008927912.1

6. Imidazole-glycerol-3-phosphate synthase, EC 4.1.3.-
   L-Glutamine + 5-[(5-phospho-1-deoxyribulos-1-ylamino)methylideneamino]-1-(5-phosphoribosyl)imidazole-4-carboxamide => 5-Amino-1-(5-Phospho-D-ribosyl)imidazole-4-carboxamide + D-erythro-1-(Imidazol-4-yl)glycerol 3-phosphate + L-Glutamate + H+  (cytosol)
   Genes: WP_008927910.1 and WP_008927913.1

7. Imidazoleglycerol-phosphate dehydratase, EC 4.2.1.19
   D-erythro-1-(Imidazol-4-yl)glycerol 3-phosphate => H2O + 3-(Imidazol-4-yl)-2-oxopropyl phosphate  (cytosol)
   Genes: WP_008927914.1

8. Histidinol-phosphate transaminase, EC 2.6.1.9
   L-Glutamate + 3-(Imidazol-4-yl)-2-oxopropyl phosphate => 2-Oxoglutarate + L-Histidinol phosphate  (cytosol)
   Genes: WP_008929223.1

9. Histidinol-phosphatase, EC 3.1.3.15
   H2O + L-Histidinol phosphate => L-Histidinol + Phosphate  (cytosol)
   Genes: WP_008929676.1

10. Histidinol dehydrogenase, EC 1.1.1.23
   H2O + L-Histidinol + 2 NAD+ => 3 H+ + L-Histidine + 2 NADH  (cytosol)
   Genes: WP_040297020.1

Genes: WP_008929221.1, WP_040297020.1, WP_008929676.1, WP_008929223.1, WP_008927910.1, WP_008927913.1, WP_008927914.1, WP_008927224.1, WP_008927489.1, WP_008927912.1, WP_008929181.1, WP_008930129.1